One carbon pool by folate - Borrelia lusitaniae
KEGG pathway blus00670
Organism: Borrelia lusitaniae (Prokaryotes > Bacteria > Spirochaetota > Borreliella)
Derived from the reference map by orthology, which does not show that the pathway is active here.
Class: Metabolism > Metabolism of cofactors and vitamins

[C1-unit interconversion, prokaryotes (module M00140, partly present)]
1. Tetrahydrofolate <=> 5,10-Methylenetetrahydrofolate. 5,10-Methylenetetrahydrofolate + Glycine + H2O <=> Tetrahydrofolate + L-Serine (R00945, EC 2.1.2.1). Catalysed by glycine hydroxymethyltransferase: glyA (QIA24_03700).
2. 5,10-Methylenetetrahydrofolate <=> 5,10-Methenyltetrahydrofolate. 5,10-Methylenetetrahydrofolate + NADP+ <=> 5,10-Methenyltetrahydrofolate + NADPH (R01220, EC 1.5.1.5). Catalysed by methylenetetrahydrofolate dehydrogenase (NADP+) / methenyltetrahydrofolate cyclohydrolase: QIA24_00835.
3. 5,10-Methenyltetrahydrofolate <=> 10-Formyltetrahydrofolate. 5,10-Methenyltetrahydrofolate + H2O <=> 10-Formyltetrahydrofolate + H+ (R01655, EC 3.5.4.9). Catalysed by methylenetetrahydrofolate dehydrogenase (NADP+) / methenyltetrahydrofolate cyclohydrolase: QIA24_00835.
4. 10-Formyltetrahydrofolate <=> Tetrahydrofolate. Reaction R00943. No gene is listed for this step.

[Further reactions]
  10-Formyltetrahydrofolate => Tetrahydrofolate. L-Methionyl-tRNA + 10-Formyltetrahydrofolate <=> Tetrahydrofolate + N-Formylmethionyl-tRNA (R03940, EC 2.1.2.9). Catalysed by methionyl-tRNA formyltransferase: fmt (QIA24_01020).
